One subsystem of EMBL GEMs Pseudonocardia dioxanivorans CB1190, a genome-scale metabolic model of Pseudonocardia dioxanivorans CB1190: 13 reactions and 10 genes.
The model file names no subsystems; reactions are grouped by the subsystem or pathway that their identifiers have in BiGG, VMH, KEGG or MetaCyc, so a group may be only a fragment of its pathway.

1. Benzyl alcohol dehydrogenase, EC 1.1.1.90
   NAD+ + Benzyl alcohol <=> H+ + NADH + Benzaldehyde  (cytosol)

2. Benzaldehyde dehydrogenase, EC 1.2.1.29
   H2O + NAD+ + Benzaldehyde => 2 H+ + NADH + Benzoate  (cytosol)
   Genes: WP_013674314.1

3. Benzoate CoA ligase, EC 6.2.1.25
   ATP + CoA + 4 H+ + Benzoate => AMP + Diphosphate + Benzoyl-CoA  (cytosol)
   Genes: WP_013673665.1

4. Succinyl:benzoate CoA transferase
   4 H+ + Succinyl-CoA + Benzoate <=> Succinate + Benzoyl-CoA  (cytosol)
   Genes: WP_013673740.1

5. Benzylsuccinate CoA-transferase, EC 2.8.3.15
   Succinyl-CoA + Benzylsuccinate <=> Succinate + Benzylsuccinyl-CoA  (cytosol)
   Genes: WP_013674792.1 and WP_013675323.1

6. Succinyl:4-hydroxybenzoate CoA transferase
   4-Hydroxybenzoate + Succinyl-CoA <=> Succinate + 4 hydroxybenoyl CoA  (cytosol)
   Genes: WP_013673740.1

7. 4-hydroxybenzoylCoA reducatse
   6 H+ + 4 hydroxybenoyl CoA + Ferredoxin (reduced form 4:2) => H2O + Benzoyl-CoA + Ferredoxin (oxidized form 4:2)  (cytosol)
   Genes: WP_013673928.1 and WP_013678443.1 and WP_013678445.1

8. Benzylsuccinyl-CoA dehydrogenase
   FADH2 + E-Phenylitaconyl-CoA => FAD + Benzylsuccinyl-CoA  (cytosol)
   Genes: WP_013675049.1

9. Benzylsuccinate synthase, EC 4.1.99.11
   Fumarate + Toluene <=> Benzylsuccinate  (cytosol)

10. Phenylitaconyl-CoA hydratase, EC 4.2.1.-
   H2O + E-Phenylitaconyl-CoA <=> (Hydroxymethylphenyl)succinyl-CoA  (cytosol)
   Genes: WP_013674802.1

11. 2-[hydroxy(phenyl)methyl]-succinyl-CoA dehydrogenase
   NAD+ + (Hydroxymethylphenyl)succinyl-CoA <=> H+ + NADH + O-Succinylbenzoyl-CoA  (cytosol)

12. VNDH 2, EC 1.2.1.64
   H2O + NAD+ + 4-Hydroxybenzaldehyde => 4-Hydroxybenzoate + 2 H+ + NADH  (cytosol)
   Genes: WP_013674314.1

13. 4-hydroxybenzoate--coenzyme A ligase, EC 6.2.1.27
   4-Hydroxybenzoate + ATP + CoA => AMP + Diphosphate + 4 hydroxybenoyl CoA  (cytosol)
   Genes: WP_013673665.1

Genes: WP_013673928.1, WP_013678443.1, WP_013678445.1, WP_013673665.1, WP_013674314.1, WP_013675049.1, WP_013674792.1, WP_013675323.1, WP_013674802.1, WP_013673740.1

Subsystem: Aromatic Compound degradation